Organism: Ananas comosus
Source: MapMan bin assignment (PLAZA 5.0)

Magnesium dechelatase (3):
Aco019375, Aco030060, LOC109728923

Pheophytin pheophorbide hydrolase (1):
Aco007246

Pheophorbide a oxygenase (1):
- LOC109713682 (pheophorbide a oxygenase, chloroplastic)

MapMan bin: Coenzyme metabolism > chlorophyll metabolism > chlorophyll catabolism > PAO-phyllobilin pathway
Identifier: 7.13.2.5
Parent bin: Coenzyme metabolism > chlorophyll metabolism > chlorophyll catabolism
Child terms with annotated genes: Coenzyme metabolism > chlorophyll metabolism > chlorophyll catabolism > PAO-phyllobilin pathway > magnesium dechelatase (SGR) (3); Coenzyme metabolism > chlorophyll metabolism > chlorophyll catabolism > PAO-phyllobilin pathway > pheophytin pheophorbide hydrolase (PPH) (1); Coenzyme metabolism > chlorophyll metabolism > chlorophyll catabolism > PAO-phyllobilin pathway > pheophorbide a oxygenase (PAO) (1)
